Pathway: Styrene degradation - Sinorhizobium fredii HH103
KEGG pathway sfh00643
Organism: Sinorhizobium fredii HH103 (Prokaryotes > Bacteria > Alphaproteobacteria > Sinorhizobium)
Genes are placed on KEGG's reference pathway by orthology. The organism may not use every step.
Class: Metabolism > Xenobiotics biodegradation and metabolism

Reactions:
  Homogentisate => 4-Maleylacetoacetate. Homogentisate + Oxygen <=> 4-Maleylacetoacetate (R02519, EC 1.13.11.5). Catalysed by homogentisate 1,2-dioxygenase: hmgA (SFHH103_03006).
  4-Maleylacetoacetate <=> 4-Fumarylacetoacetate (R03181, EC 5.2.1.2). Catalysed by maleylacetoacetate isomerase: SFHH103_03004.
  4-Fumarylacetoacetate => Fumarate + Acetoacetate. Acetoacetate + Fumarate <=> 4-Fumarylacetoacetate + H2O (R01364, EC 3.7.1.2). Catalysed by fumarylacetoacetate (FAA) hydrolase: SFHH103_03005.
  Acrylic acid => Propenoyl-CoA. Acetyl-CoA + Acrylic acid <=> Acetate + Propenoyl-CoA (R05509, EC 2.8.3.12). Catalysed by glutaconate CoA-transferase, subunit A: SFHH103_050765; glutaconate CoA-transferase, subunit B: SFHH103_05076.
  Lactoyl-CoA => (S)-Lactate. Lactoyl-CoA + Acetate <=> (S)-Lactate + Acetyl-CoA (R05508, EC 2.8.3.1). Catalysed by propionate CoA-transferase: SFHH103_03457.
  Acrylonitrile => Acrylamide. Acrylamide <=> Acrylonitrile + H2O (R05379, EC 4.2.1.84). Catalysed by nitrile hydratase subunit alpha: nthA (SFHH103_01945); nitrile hydratase subunit beta: nthB (SFHH103_01944).
  Acrylamide => Acrylic acid. Acrylic acid + Ammonia <=> Acrylamide + H2O (R05551, EC 3.5.1.4). Catalysed by amidase: amdA (SFHH103_06511).
  3-Vinylcatechol => 2-Hydroxy-6-oxoocta-2,4,7-trienoate. 3-Vinylcatechol + Oxygen <=> 2-Hydroxy-6-oxoocta-2,4,7-trienoate (R05404, EC 1.13.11.2). Catalysed by catechol 2,3-dioxygenase: SFHH103_00682.
  Phenylacetaldehyde => Phenylacetic acid. Phenylacetaldehyde + NAD+ + H2O <=> Phenylacetic acid + NADH + H+ (R02536, EC 1.2.1.39). Catalysed by phenylacetaldehyde dehydrogenase: SFHH103_04194.
  Phenylacetonitrile => 2-Phenylacetamide. Phenylacetonitrile + H2O <=> 2-Phenylacetamide (R07854, EC 4.2.1.84). Catalysed by nitrile hydratase subunit alpha: nthA; nitrile hydratase subunit beta: nthB.
  2-Phenylacetamide => Phenylacetic acid. 2-Phenylacetamide + H2O <=> Phenylacetic acid + Ammonia (R02540, EC 3.5.1.4). Catalysed by amidase: amdA.
  Phenylacetonitrile => Phenylacetic acid. Phenylacetonitrile + 2 H2O <=> Phenylacetic acid + Ammonia (R07855, EC 3.5.5.1). Catalysed by nitrilase: nit (SFHH103_06513).

Compounds on the reference map, across all species:
Fumarate; Acetoacetate; (S)-Lactate; Acrylic acid; Homogentisate; 2-Hydroxy-2,4-pentadienoate; Phenylacetaldehyde; Lactoyl-CoA; Propenoyl-CoA; 4-Maleylacetoacetate; 4-Fumarylacetoacetate; Acrylamide; Acrylonitrile; 2-Phenylacetamide; 3-Hydroxyphenylacetate; 2-Hydroxyphenylacetate; Styrene; Styrene-cis-2,3-dihydrodiol; 3-Vinylcatechol; Phenylacetic acid; 2-Hydroxy-6-oxoocta-2,4,7-trienoate; Phenylacetonitrile; (Z)-Phenylacetaldehyde oxime; (S)-2-Phenyloxirane

Related pathways:
  Citrate cycle (TCA cycle); Phenylalanine metabolism; Benzoate degradation; Pyruvate metabolism; Propanoate metabolism
